Bacterial chemotaxis - Yersinia frederiksenii
KEGG pathway yfr02030
Organism: Yersinia frederiksenii (Prokaryotes > Bacteria > Enterobacteria > Yersinia)
Projected from a reference pathway through KEGG orthologs, so not all of it need apply to this organism.
Class: Cellular Processes > Cell motility

Interactions and regulation (reference wiring, genes placed by orthology)
  Key: -> activation, -| inhibition, => induced expression, =| repressed expression, --- binding, -+- dissociation, ..> indirect effect, -/- lost interaction, ... state change.
  cheA -> cheY; AW19_855 [cheB]; AW19_759 [cheV] (phosphorylation)
  AW19_855 [cheB] -> bdlA group (bdlA, tsr, trg, tap, AW19_1806 [mcp], AW19_3284 [mcp], AW19_486 [mcp], AW19_3784 [tsr], AW19_3327 [tar]); AW19_1537 [aer] (demethylation, inhibition)
  AW19_1537 [aer] -> the complex of AW19_851 [cheW] + cheA
  bdlA group -> the complex of AW19_851 [cheW] + cheA
  cheY ..> the complex of fliN + fliM/AW19_2604 [fliM] + fliG/AW19_2600 [fliG]
  the complex of fliN + fliM/AW19_2604 [fliM] + fliG/AW19_2600 [fliG] ..> the complex of motA + motB/AW19_2571 [motB]
  cheR -> bdlA group; AW19_1537 [aer] (methylation, inhibition)
  cheZ -| cheY (dephosphorylation)
  fliN -| cheY (dephosphorylation)
  Maltose -> malE
  malE -> AW19_3327 [tar]
  AW19_3327 [tar] -> the complex of AW19_851 [cheW] + cheA
  D-Ribose -> rbsB
  rbsB -> trg
  trg -> the complex of AW19_851 [cheW] + cheA
  D-Galactose -> mglB
  mglB -> trg
  Dipeptide -> AW19_3372 [dppA]
  AW19_3372 [dppA] -> tap
  tap -> the complex of AW19_851 [cheW] + cheA
  Serine -> tsr/AW19_3784 [tsr]
  tsr/AW19_3784 [tsr] -> the complex of AW19_851 [cheW] + cheA
  L-Aspartate -> AW19_3327 [tar]

Genes
  AW19_1806: methyl-accepting chemotaxis (MCP) signaling domain protein [K03406]
  AW19_3284: methyl-accepting chemotaxis (MCP) signaling domain protein [K03406]
  AW19_486: hypothetical protein [K03406]
  bdlA (AW19_607): biofilm dispersion protein BdlA [K03406]
  AW19_3784: hypothetical protein [K05874]
  tsr (AW19_852): methyl-accepting chemotaxis protein I [K05874]
  AW19_3327: methyl-accepting chemotaxis (MCP) signaling domain protein [K05875]
  trg (AW19_841): methyl-accepting chemotaxis protein III [K05876]
  tap (AW19_853): methyl-accepting chemotaxis protein IV [K05877]
  AW19_1537: sensory box protein [K03776]
  malE (AW19_2869): maltose-binding periplasmic protein [K10108]
  rbsB (AW19_3244): D-ribose-binding periplasmic protein [K10439]
  mglB (AW19_637): D-galactose-binding periplasmic protein [K10540]
  AW19_3372: bacterial extracellular solute-binding s, 5 Middle family protein [K12368]
  cheA (AW19_850): chemotaxis protein CheA [K03407; EC 2.7.13.3]
  AW19_851: cheW-like domain protein [K03408]
  cheY (AW19_856): chemotaxis protein CheY [K03413]
  cheZ (AW19_857): protein phosphatase CheZ [K03414]
  AW19_855: cheB methylesterase family protein [K03412; EC 3.1.1.61, 3.5.1.44]
  AW19_759: response regulator [K03415]
  cheR (AW19_854): chemotaxis protein methyltransferase [K00575; EC 2.1.1.80]
  AW19_2600: hypothetical protein [K02410]
  fliG (AW19_888): flagellar motor switch protein FliG [K02410]
  AW19_2604: surface presentation of antigens family protein [K02416]
  fliM (AW19_882): flagellar motor switch protein FliM [K02416]
  fliN (AW19_2605): flagellar motor switch protein FliN [K02417]
  fliN (AW19_881): flagellar motor switch protein FliN [K02417]
  motA (AW19_2572): flagellar motor stator protein MotA [K02556]
  motA (AW19_848): flagellar motor stator protein MotA [K02556]
  AW19_2571: membrane MotB of proton-channel complex MotA/MotB family protein [K02557]
  motB (AW19_849): motility protein B [K02557]
